Organism: Thermococcus litoralis DSM 5473. Proteins placed by automatic annotation (unreviewed entries).

Member: deoxyhypusine synthase (EC 2.5.1.46). Genes: dys (OCC_07294, H3ZMD6)
  [eIF5A protein]-L-lysine + spermidine = [eIF5A protein]-deoxyhypusine + propane-1,3-diamine [RHEA:33299]

Pathway: eIF5A hypusination (protein modification) in Thermococcus litoralis DSM 5473.
